Organism: Mus musculus
Source: Rat Genome Database disease ontology annotations
Evidence codes: ISO sequence orthology

Genes annotated directly (1):
- Tgfbi (transforming growth factor, beta induced): ISO from CTD; ISO from OMIM; ISO from ClinVar PMID:11923233

Disease: epithelial basement membrane dystrophy
An epithelial and subepithelial dystrophy that is characterized by sheet-like areas of basement membrane originating from the basal epithelial cells of the corneal epithelium and extending superficially into the epithelium.
Identifier: DOID:0060447
Synonyms: anterior basement membrane corneal dystrophy; Cogan corneal dystrophy; corneal dystrophy, Cogan type; Corneal Dystrophy, Map-Dot-Fingerprint Type; EBMD; map-dot-fingerprint dystrophy of cornea
Parent terms: is a autosomal dominant disease; is a Cogan syndrome; is a epithelial and subepithelial dystrophy
